Organism: Halovenus aranensis. Proteins placed by automatic annotation (unreviewed entries).

Sub-pathway: uracil from uridine (phosphorylase route)
Step 1 of 1: uridine phosphorylase (EC 2.4.2.3); pyrimidine-nucleoside phosphorylase (EC 2.4.2.2). Genes: SAMN05216226_11260 (A0A1G8XSM6)
  uridine + phosphate = alpha-D-ribose 1-phosphate + uracil [RHEA:24388]

Sub-pathway: UMP from uracil
Step 1 of 1: uracil phosphoribosyltransferase (EC 2.4.2.9). Genes: upp (SAMN05216226_10990, A0A1G8WM11)
  UMP + diphosphate = 5-phospho-alpha-D-ribose 1-diphosphate + uracil [RHEA:13017]

Pathway: UMP biosynthesis via salvage pathway (pyrimidine metabolism) in Halovenus aranensis.
